# Salivary secretion - Pteronotus mesoamericanus (Parnell's mustached bat)
KEGG pathway ppam04970
Organism: Pteronotus mesoamericanus (Parnell's mustached bat) (Eukaryotes > Animals > Mammals > Chiroptera)
Genes are placed on KEGG's reference pathway by orthology. The organism may not use every step.
Class: Organismal Systems > Digestive system

Interactions and regulation (reference wiring, genes placed by orthology)
* Key: -> activation, -| inhibition, => induced expression, =| repressed expression, --- binding, -+- dissociation, ..> indirect effect, -/- lost interaction, ... state change.
* L-Noradrenaline -> ADRB1/ADRB2/ADRB3; ADRA1A/ADRA1B/ADRA1D
* ADRB1/ADRB2/ADRB3 -> GNAS/129070597 [GNAS]
* GNAS/129070597 [GNAS] -> ADCY1 group (ADCY1, ADCY2, ADCY3, ADCY4, ADCY5, ADCY6, ADCY7, ADCY8, ADCY9)
* ADCY1 group -> 3',5'-Cyclic AMP
* 3',5'-Cyclic AMP -> PRKACA/PRKACB
* PRKACA/PRKACB ..> VAMP2
* ADRA1A/ADRA1B/ADRA1D -> 129078244 [GNAQ]
* 129078244 [GNAQ] -> PLCB2 group (PLCB2, PLCB3, PLCB4, PLCB1)
* PLCB2 group -> Diacylglycerol; D-myo-Inositol 1,4,5-trisphosphate
* Diacylglycerol -> PRKCA/PRKCB/PRKCG
* D-myo-Inositol 1,4,5-trisphosphate -> ITPR1/ITPR2/ITPR3
* Acetylcholine -> CHRM3
* CHRM3 -> 129078244 [GNAQ]
* Calcium cation -> CALML4 group (CALML4, CALM2, CALM1, CALML6, CALM3, CALML3, 129084580 [CALM], 129086576 [CALM])
* Calcium cation ..> KCNN4; KCNMA1; BEST2; AQP5
* CALML4 group -> NOS1
* NOS1 -> Nitric oxide
* Nitric oxide -> GUCY1A1/GUCY1A2/GUCY1B1
* GUCY1A1/GUCY1A2/GUCY1B1 -> 3',5'-Cyclic GMP
* 3',5'-Cyclic GMP -> PRKG1/PRKG2
* PRKG1/PRKG2 -> CD38/BST1
* CD38/BST1 -> Cyclic ADP-ribose
* Cyclic ADP-ribose -> RYR3
* AQP5 ... AQP5

Genes
* 129063970: alpha-amylase [K01176; EC 3.2.1.1]
* CD38 (129077688): ADP-ribosyl cyclase/cyclic ADP-ribose hydrolase 1 [K01242; EC 3.2.2.6, 2.4.99.20]
* FXYD2 (129085923): sodium/potassium-transporting ATPase subunit gamma isoform X1 [K01538]
* 129062260: sodium/potassium-transporting ATPase subunit alpha-2 isoform X1 [K01539; EC 7.2.2.13]
* 129062319: sodium/potassium-transporting ATPase subunit alpha-4 isoform X1 [K01539; EC 7.2.2.13]
* ATP1A1 (129063843): sodium/potassium-transporting ATPase subunit alpha-1 [K01539; EC 7.2.2.13]
* ATP1A3 (129075409): sodium/potassium-transporting ATPase subunit alpha-3 [K01539; EC 7.2.2.13]
* ATP1B4 (129065423): protein ATP1B4 isoform X1 [K01540]
* ATP1B2 (129072291): sodium/potassium-transporting ATPase subunit beta-2 [K01540]
* ATP1B1 (129082056): sodium/potassium-transporting ATPase subunit beta-1 [K01540]
* ATP1B3 (129087864): sodium/potassium-transporting ATPase subunit beta-3 [K01540]
* CALML4 (129063259): calmodulin-like protein 4 isoform X1 [K02183]
* CALM2 (129065634): calmodulin-2 [K02183]
* CALM1 (129065835): calmodulin-1 [K02183]
* CALML6 (129078752): calmodulin-like protein 6 [K02183]
* CALM3 (129082875): calmodulin-3 [K02183]
* 129084580: calmodulin-like [K02183]
* 129086576: calmodulin-alpha-like [K02183]
* CALML3 (129087301): calmodulin-like protein 3 [K02183]
* PRKCA (129070225): protein kinase C alpha type [K02677; EC 2.7.11.13]
* CHRM3 (129079421): muscarinic acetylcholine receptor M3 [K04131]
* ADRA1A (129074904): alpha-1A adrenergic receptor [K04135]
* ADRA1B (129066506): alpha-1B adrenergic receptor [K04136]
* ADRA1D (129070525): alpha-1D adrenergic receptor [K04137]
* ADRB1 (129077320): beta-1 adrenergic receptor [K04141]
* ADRB2 (129066563): beta-2 adrenergic receptor isoform X1 [K04142]
* ADRB3 (129064682): beta-3 adrenergic receptor [K04143]
* PRKACA (129061554): cAMP-dependent protein kinase catalytic subunit alpha [K04345; EC 2.7.11.11]
* PRKACB (129065641): cAMP-dependent protein kinase catalytic subunit beta isoform X1 [K04345; EC 2.7.11.11]
* GNAS (129070595): guanine nucleotide-binding protein G(s) subunit alpha isoforms XLas isoform X1 [K04632]
* 129070597: neuroendocrine secretory protein 55-like [K04632]
* 129078244: guanine nucleotide-binding protein G(q) subunit alpha [K04634]
* KCNMA1 (129069848): potassium large conductance calcium-activated channel subfamily M alpha member 1 [K04936]
* KCNN4 (129082727): intermediate conductance calcium-activated potassium channel protein 4 [K04945]
* ITPR1 (129087685): inositol 1,4,5-trisphosphate receptor type 1 isoform X1 [K04958]
* ITPR2 (129084965): inositol 1,4,5-trisphosphate receptor type 2 [K04959]
* ITPR3 (129067386): inositol 1,4,5-trisphosphate receptor type 3 [K04960]
* RYR3 (129064384): LOW QUALITY PROTEIN: ryanodine receptor 3 [K04963]
* TRPV6 (129063520): transient receptor potential cation channel subfamily V member 6 [K04975]
* SLC9A1 (129069216): sodium/hydrogen exchanger 1 [K05742]
* ATP2B4 (129062310): plasma membrane calcium-transporting ATPase 4 isoform X1 [K05850; EC 7.2.2.10]
* ATP2B3 (129074353): plasma membrane calcium-transporting ATPase 3 isoform X1 [K05850; EC 7.2.2.10]
* ATP2B1 (129075941): plasma membrane calcium-transporting ATPase 1 isoform X1 [K05850; EC 7.2.2.10]
* ATP2B2 (129088193): plasma membrane calcium-transporting ATPase 2 isoform X1 [K05850; EC 7.2.2.10]
* PLCB2 (129064066): 1-phosphatidylinositol 4,5-bisphosphate phosphodiesterase beta-2 [K05858; EC 3.1.4.11]
* PLCB3 (129068613): 1-phosphatidylinositol 4,5-bisphosphate phosphodiesterase beta-3 [K05858; EC 3.1.4.11]
* PLCB4 (129070855): 1-phosphatidylinositol 4,5-bisphosphate phosphodiesterase beta-4 isoform X1 [K05858; EC 3.1.4.11]
* PLCB1 (129070857): 1-phosphatidylinositol 4,5-bisphosphate phosphodiesterase beta-1 isoform X1 [K05858; EC 3.1.4.11]
* PRKG1 (129069979): cGMP-dependent protein kinase 1 isoform X1 [K07376; EC 2.7.11.12]
* ADCY1 (129068928): adenylate cyclase type 1 [K08041; EC 4.6.1.1]
* ADCY2 (129074539): adenylate cyclase type 2 isoform X1 [K08042; EC 4.6.1.1]
* ADCY3 (129067273): adenylate cyclase type 3 [K08043; EC 4.6.1.1]
* ADCY4 (129074168): adenylate cyclase type 4 [K08044; EC 4.6.1.1]
* ADCY5 (129071827): adenylate cyclase type 5 [K08045; EC 4.6.1.1]
* ADCY6 (129084881): adenylate cyclase type 6 [K08046; EC 4.6.1.1]
* ADCY7 (129068161): adenylate cyclase type 7 [K08047; EC 4.6.1.1]
* ADCY8 (129084082): adenylate cyclase type 8 [K08048; EC 4.6.1.1]
* ADCY9 (129083643): adenylate cyclase type 9 [K08049; EC 4.6.1.1]
* AQP5 (129084655): aquaporin-5 [K09867]
* SLC12A2 (129083858): solute carrier family 12 member 2 isoform X1 [K10951]
* GUCY1A1 (129072465): guanylate cyclase soluble subunit alpha-1 [K12318; EC 4.6.1.2]
* GUCY1A2 (129085997): guanylate cyclase soluble subunit alpha-2 [K12318; EC 4.6.1.2]
* GUCY1B1 (129072572): guanylate cyclase soluble subunit beta-1 [K12319; EC 4.6.1.2]
* LPO (129080178): lactoperoxidase [K12550; EC 1.11.1.7]
* NOS1 (129087355): nitric oxide synthase, brain [K13240; EC 1.14.13.39]
* VAMP2 (129072281): vesicle-associated membrane protein 2 [K13504]
* SLC4A2 (129086761): anion exchange protein 2 isoform X1 [K13855]
* BEST2 (129062557): bestrophin-2 [K13879]
* 129081738: cystatin-C-like [K13899]
* MUC5AC (129068444): mucin-5 [K13908]
* MUC5B (129068445): mucin-5 [K13908]
* DMBT1 (129077057): deleted in malignant brain tumors 1 protein [K13912]
* STATH (129083710): statherin [K13914]
* LYZ (129075873): lysozyme C [K13915; EC 3.2.1.17]
* 129085110: lysozyme C, milk isozyme-like [K13915; EC 3.2.1.17]
* BST1 (129077456): ADP-ribosyl cyclase 2 [K18152; EC 3.2.2.6, 2.4.99.20]
* PRKG2 (129084129): cGMP-dependent protein kinase 2 isoform X1 [K19477; EC 2.7.11.12]
* PRKCB (129076731): protein kinase C beta type isoform X1 [K19662; EC 2.7.11.13]
* PRKCG (129081586): protein kinase C gamma type isoform X1 [K19663; EC 2.7.11.13]
